Organism: Candidatus Kinetoplastidibacterium desouzai TCC079E. Proteins placed by automatic annotation (unreviewed entries).

Other members. Genes: efp (CDSE_0400, M1M392)

Pathway: polypeptide chain elongation (protein biosynthesis) in Candidatus Kinetoplastidibacterium desouzai TCC079E.
